Organism: Zea mays
Source: MapMan bin assignment (MapMan store resource 537)

Genes assigned to this bin (1):
- LOC100191737 (uncharacterized LOC100191737)

MapMan bin: Chromatin organisation > DNA methylation > RNA-independent DNA methylation > ASI1-AIPP1-EDM2 chromatin silencing regulator complex > component ASI1/IBM2
Identifier: 12.5.2.5.1
Parent bin: Chromatin organisation > DNA methylation > RNA-independent DNA methylation > ASI1-AIPP1-EDM2 chromatin silencing regulator complex
